MapMan bin: Protein biosynthesis > ribosome biogenesis > large ribosomal subunit (LSU) > LSU processome > pre-60S ribosomal subunit nuclear assembly > PES-BOP1-WDR12 (PeBoW) complex > component PES
Species: Dioscorea dumetorum
Database: MapMan bin assignment (PLAZA 5.0)
Identifier: 17.1.2.2.1.10.1
Parent bin: Protein biosynthesis > ribosome biogenesis > large ribosomal subunit (LSU) > LSU processome > pre-60S ribosomal subunit nuclear assembly > PES-BOP1-WDR12 (PeBoW) complex

Genes assigned to this bin (2):
- DDU509G0337
- DDU829G0009
